# Wnt5b
Organism: Mus musculus (translated from human by orthology)
Identifier: P22726
Protein name: Protein Wnt-5b

Regulation collected from pathway and interaction resources:
Porcn (Protein-serine O-palmitoleoyltransferase porcupine) activates Wnt5b [HPRD, Wang; PMID 10866835]
Wif1 (Wnt inhibitory factor 1) inhibits Wnt5b [CellPhoneDB, NetPath, Wang; PMID 19755491]
Signalling regulators without a cited paper, each inhibits Wnt5b: Cer1, Sfrp1, Sfrp2, Sfrp4, Sfrp5 [CellPhoneDB, Wang]
Signalling regulators without a cited paper, each activates Wnt5b: Gli1, Gli2, Gli3 [Wang]
Binding partners, no direction known: Appbp2 [HPRD, SPIKE; PMID 16189514]